Phosphatidylcholine biosynthesis in Fusarium duplospermum

Class: Phospholipid metabolism. Proteins placed by automatic annotation (unreviewed entries).

Member: phosphatidylethanolamine N-methyltransferase (EC 2.1.1.17). Genes: CEP54_005066 (A0A428QEW6)
  a 1,2-diacyl-sn-glycero-3-phosphoethanolamine + S-adenosyl-L-methionine = a 1,2-diacyl-sn-glycero-3-phospho-N-methylethanolamine + S-adenosyl-L-homocysteine + H(+) [RHEA:11164]
Member: phosphatidyl-N-methylethanolamine N-methyltransferase (EC 2.1.1.71). Genes: CEP54_001855 (A0A428QYM0)
  a 1,2-diacyl-sn-glycero-3-phospho-N-methylethanolamine + S-adenosyl-L-methionine = a 1,2-diacyl-sn-glycero-3-phospho-N,N-dimethylethanolamine + S-adenosyl-L-homocysteine + H(+) [RHEA:32735]
  a 1,2-diacyl-sn-glycero-3-phospho-N,N-dimethylethanolamine + S-adenosyl-L-methionine = a 1,2-diacyl-sn-glycero-3-phosphocholine + S-adenosyl-L-homocysteine + H(+) [RHEA:32739]
Other members. Genes: CEP54_004324 (A0A428QIY9)
